One subsystem of Minicystis-rosea (paromita98/RECONSTRUCTION-OF-GENOME-SCALE-METABOLIC-MODEL), a genome-scale metabolic model of Minicystis rosea: 13 reactions and 3 genes.

- NAD + L-Malate ⇌ H+ + NADH + Oxaloacetate in the cytosol. (S)-malate:NAD+ oxidoreductase (EC 1.1.1.37), encoded by NZ_CP016211_1_13139502_13138576.
- H2O + Acetyl-CoA + Oxaloacetate → H+ + CoA + Citrate in the cytosol. acetyl-CoA:oxaloacetate C-acetyltransferase (thioester-hydrolysing) (EC 2.3.3.3, 2.3.3.16, 2.3.3.1, 4.1.3.7), no gene assigned.
- Citrate ⇌ Isocitrate in the cytosol. citrate hydroxymutase (EC 4.2.1.3, 4.2.1.4), no gene assigned.
- Isocitrate ⇌ Glyoxalate + Succinate in the cytosol. isocitrate glyoxylate-lyase (succinate-forming) (EC 4.1.3.1), encoded by NZ_CP016211_1_12109921_12111162.
- D-threo-Isocitric acid ⇌ Glyoxalate + Succinate in the cytosol. isocitrate glyoxylate-lyase (succinate-forming) (EC 4.1.3.1), encoded by NZ_CP016211_1_12109921_12111162.
- D-erythro-Isocitric acid ⇌ Glyoxalate + Succinate in the cytosol. isocitrate glyoxylate-lyase (succinate-forming) (EC 4.1.3.1), encoded by NZ_CP016211_1_12109921_12111162.
- H2O + Acetyl-CoA + Glyoxalate → H+ + CoA + L-Malate in the cytosol. acetyl-CoA:glyoxylate C-acetyltransferase (thioester-hydrolysing, carboxymethyl-forming) (EC 2.3.3.9, 4.1.3.2), encoded by NZ_CP016211_1_12108254_12109780.
- Isocitrate ⇌ H2O + cis-Aconitate in the cytosol. isocitrate hydro-lyase (cis-aconitate-forming) (EC 4.2.1.3, 4.2.1.4), no gene assigned.
- Citrate ⇌ H2O + cis-Aconitate in the cytosol. citrate hydro-lyase (cis-aconitate-forming) (EC 4.2.1.3, 4.2.1.4), no gene assigned.
- D-threo-Isocitric acid ⇌ H2O + cis-Aconitate in the cytosol. isocitrate hydro-lyase (cis-aconitate-forming) (EC 4.2.1.3, 4.2.1.4), no gene assigned.
- D-erythro-Isocitric acid ⇌ H2O + cis-Aconitate in the cytosol. isocitrate hydro-lyase (cis-aconitate-forming) (EC 4.2.1.3, 4.2.1.4), no gene assigned.
- Citrate ⇌ D-threo-Isocitric acid in the cytosol. citrate hydroxymutase (EC 4.2.1.3, 4.2.1.4), no gene assigned.
- Citrate ⇌ D-erythro-Isocitric acid in the cytosol. citrate hydroxymutase (EC 4.2.1.3, 4.2.1.4), no gene assigned.

Genes: NZ_CP016211_1_13139502_13138576, NZ_CP016211_1_12108254_12109780, NZ_CP016211_1_12109921_12111162

Subsystem: glyoxylate cycle